Disease: congenital fibrosarcoma
Species: Mus musculus
Database: Rat Genome Database disease ontology annotations
Identifier: DOID:8418
Synonyms: infantile fibrosarcoma
Parent terms: is a physical disorder; is a childhood fibrosarcoma
Evidence codes: ISO sequence orthology

Genes annotated directly (2):
- Sufu (SUFU negative regulator of hedgehog signaling): ISO from ClinVar PMID:22508808
- Pik3ca (phosphatidylinositol-4,5-bisphosphate 3-kinase catalytic subunit alpha): ISO from ClinVar PMID:15016963
